Pathway: Tryptophan metabolism - Microcystis viridis
KEGG pathway mvz00380
Organism: Microcystis viridis (Prokaryotes > Bacteria > Cyanobacteriota > Microcystis)
The steps and any description are KEGG's general ones. This genome's genes are matched to them by orthology.
Class: Metabolism > Amino acid metabolism

Reactions:
Indole-3-acetaldehyde => Indole-3-acetate. Indole-3-acetaldehyde + NAD+ + H2O <=> Indole-3-acetate + NADH + H+ (R02678, EC 1.2.1.3). Catalysed by aldehyde dehydrogenase (NAD+): myaer102_37070.
(Indol-3-yl)acetamide => Indole-3-acetate. (Indol-3-yl)acetamide + H2O <=> Indole-3-acetate + Ammonia (R03096, EC 3.5.1.4). Catalysed by amidase: myaer102_19710.
2-Oxoadipate => Glutaryl-CoA. 2-Oxoadipate + CoA + NAD+ <=> Glutaryl-CoA + CO2 + NADH + H+ (R01933, EC 1.2.1.-). Catalysed by dihydrolipoyl dehydrogenase: myaer102_23670.
Acetoacetyl-CoA => Acetyl-CoA. 2 Acetyl-CoA <=> CoA + Acetoacetyl-CoA (R00238, EC 2.3.1.9). Catalysed by acetyl-CoA C-acetyltransferase: phaA (myaer102_23300).
5-Hydroxyindoleacetaldehyde => 5-Hydroxyindoleacetate. 5-Hydroxyindoleacetaldehyde + NAD+ + H2O <=> 5-Hydroxyindoleacetate + H+ + NADH (R04903, EC 1.2.1.3). Catalysed by aldehyde dehydrogenase (NAD+): myaer102_37070.
